D-erythroascorbate biosynthesis in Fomitopsis schrenkii

Class: Cofactor biosynthesis. Proteins placed by automatic annotation (unreviewed entries).

Other members. Genes: FOMPIDRAFT_1054950 (S8DTQ2)
